Nitrate reduction (denitrification) in Acidovorax temperans

Class: Nitrogen metabolism. Proteins placed by automatic annotation (unreviewed entries).

Sub-pathway: dinitrogen from nitrate
Step 4 of 4: nitrous-oxide reductase (EC 1.7.2.4). Genes: nosZ (RP29_06665, A0A0D7KA73)
  N2 + 2 Fe(III)-[cytochrome c] + H2O = nitrous oxide + 2 Fe(II)-[cytochrome c] + 2 H(+) [RHEA:43108]
